Flp/Tad pili in Kineococcus radiotolerans SRS30216 ATCC BAA-149

Genome GCF_000017305.1 (Actinomycetota); 6 of 12 orthologous groups present.

- CpaB, Flp/Tad pilus assembly protein CpaB/RcpC (COG3745): KRAD_RS24490 (WP_012086570.1, 224 aa)
- CpaE, Flp/Tad pilus assembly ATPase CpaE/TadZ, contains N-terminal REC/TadZ_N domain (COG4963): KRAD_RS08755 (WP_012085202.1, 369 aa), KRAD_RS14885 (WP_012086454.1, 432 aa)
- CpaF, Flp/Tad pilus assembly ATPase CpaF/TadA (COG4962): KRAD_RS08750 (WP_012085201.1, 396 aa), KRAD_RS14970 (WP_012086466.1, 412 aa), KRAD_RS18340 (WP_012087149.1, 448 aa), KRAD_RS23360 (WP_012001919.1, 452 aa)
- TadB, Flp/Tad pilus assembly platform protein TadB (COG4965): KRAD_RS14975 (WP_012086467.1, 286 aa), KRAD_RS18345 (WP_012087150.1, 291 aa), KRAD_RS23365 (WP_012001918.1, 348 aa), KRAD_RS25930 (WP_049821128.1, 205 aa)
- TadC, Flp/Tad pilus assembly platform protein TadC (COG2064): KRAD_RS14980 (WP_012086468.1, 295 aa)
- TadE, Flp/Tad pilus assembly protein TadE/TadG (TadG includes C-terminal von Willebrand factor A (vWFA) domain) (COG4961): KRAD_RS23380 (WP_041293804.1, 175 aa), KRAD_RS25725 (WP_275263086.1, 145 aa)
Not found in this genome: CpaA (COG4960), CpaC (COG4964), Flp (COG3847), RcpB (COG6008), TadD (COG5010), TadF (COG6007)
